# LOC104118129 targets (part 1 of 2)

Organism: Nicotiana tomentosiformis
Source: PlantRegMap

Genes with the motif in their promoter (2556):
LOC104121625, LOC104093438, LOC104106083, LOC104097846, LOC104089650, LOC104088331, LOC104109478, LOC104099933, LOC104101180, LOC104094579, LOC104117497, LOC104121043, LOC104096002, LOC104098231, LOC104107504, LOC104119633, LOC104120915, LOC104092559, LOC104092321, LOC104102361, LOC104095561, LOC104093709, LOC104100385, LOC104118549, LOC104087681,
LOC104098407, LOC104108698, LOC104107121, LOC104109072, LOC104112724, LOC104093943, LOC104091044, LOC104106112, LOC104095027, LOC104115076, LOC104109202, LOC104087622, LOC104093260, LOC104092178, LOC104112083, LOC104116540, LOC104113653, LOC104111481, LOC104115583, LOC104107206, LOC104101402, LOC104116700, LOC104097099, LOC104111289, TRNAI-AAU,
LOC104113857, LOC104103182, LOC104087764, LOC104110509, LOC104090835, LOC104119660, LOC104112311, LOC104087559, LOC104111050, LOC104094568, LOC104094932, LOC104113106, LOC104084587, LOC104095191, LOC104114572, LOC104105101, LOC104116511, LOC104113457, LOC104111652, LOC104085466, LOC104117655, LOC104106815, rbcL, LOC104092892, LOC104084535,
LOC104107011, LOC104108397, LOC104105318, LOC104091039, LOC104121675, LOC104100459, LOC104088179, LOC104093700, LOC104103291, LOC104099045, TRNAR-CCU, LOC104107048, LOC104104916, LOC104095650, LOC104101562, LOC104089858, LOC104105588, LOC104088938, LOC104116355, LOC104117105, LOC104117146, LOC104112953, LOC104088073, LOC104114872, LOC104113631,
LOC104097045, LOC104085705, LOC104110247, LOC104107743, LOC104097363, LOC104085758, LOC104090723, LOC104119178, LOC104120399, LOC104089989, LOC104114216, LOC104090827, LOC104103049, LOC104091236, LOC104112152, LOC104113183, LOC104103712, LOC104120530, LOC104089211, LOC104107378, LOC104121074, LOC104111769, LOC104111267, LOC104106690, LOC104099309,
LOC104085381, LOC104114685, LOC104112353, LOC104100337, LOC104088111, LOC104101641, LOC104113781, LOC104113837, LOC104088658, LOC104121523, LOC104086273, LOC104116078, LOC104087244, LOC104098302, LOC104105333, LOC104118395, LOC104089659, LOC104097331, LOC104092794, LOC104106591, LOC104096081, LOC104096099, LOC104089119, LOC104115056, LOC104087790,
LOC104120636, TRNAP-AGG, LOC104116661, LOC104100358, LOC104116744, LOC104093715, LOC104115803, LOC104088881, LOC104108012, LOC104089210, LOC104088407, LOC104097573, LOC104119532, LOC104104059, LOC104118830, LOC104114985, LOC104110822, LOC104093902, LOC104089698, LOC104092160, LOC104104570, LOC104089045, LOC104102502, LOC104107989, LOC104100819,
LOC104104657, LOC104117637, LOC104109167, LOC104100266, LOC104114511, LOC104117474, LOC104104631, LOC104088695, LOC104118268, LOC104095590, LOC104087669, LOC104087973, LOC104093187, LOC104110342, LOC104121482, LOC104113180, LOC104096847, LOC104106809, LOC104109305, LOC104097349, LOC104095942, LOC104087522, LOC104110910, LOC104118831, LOC104104688,
LOC104102152, LOC104119975, LOC104111630, LOC104112792, LOC104119616, LOC104103172, LOC104095635, LOC104106226, LOC104114018, LOC104112996, LOC104105274, LOC104104884, LOC104088593, LOC104086059, LOC104106064, LOC104116180, LOC104110757, LOC104120148, LOC104110840, LOC104108047, LOC104114532, LOC104104024, LOC104106374, LOC104092717, LOC104100836,
LOC104111321, LOC104116872, LOC104091218, LOC104092552, LOC104089032, LOC104086232, LOC104118967, LOC104114478, LOC104106717, LOC104094035, LOC104115588, LOC104120076, LOC104119557, LOC104113174, LOC104112563, LOC104118162, LOC104088685, LOC104102523, LOC104093458, LOC104121615, LOC104093126, LOC104095636, LOC104104318, LOC104093949, LOC104109026,
LOC104093078, LOC104120309, LOC104119925, LOC104105517, LOC104098883, LOC104104286, LOC104114535, LOC104099189, LOC104117053, LOC104103051, LOC104091673, LOC104100756, LOC104115636, LOC104114341, LOC104095124, LOC104112232, LOC104089043, LOC104113123, LOC104113992, LOC104098783, LOC104089467, LOC104105127, LOC104121538, LOC104118376, LOC104119059,
LOC104103628, LOC104118511, LOC104095967, LOC104096037, LOC104110705, LOC104108374, LOC104088891, LOC104084796, LOC104113094, LOC104096919, LOC104090080, LOC104118855, LOC104096514, LOC104101698, LOC104110938, LOC104097946, LOC104110109, LOC104111552, LOC104094827, LOC104105959, LOC104086738, LOC104085332, LOC104105836, LOC104093265, LOC104112416,
LOC104095812, LOC104102422, LOC104100900, LOC104093994, TRNAQ-CUG, LOC104086992, LOC104090882, LOC104114219, LOC104111279, LOC104118638, LOC104089232, LOC104084639, LOC104094060, LOC104113471, LOC104106074, LOC104110318, LOC104102570, LOC104088823, LOC104114492, LOC104116259, LOC104112435, LOC104097563, LOC104116590, LOC104087431, LOC104093820,
LOC104102794, LOC104117174, LOC104107822, LOC104108548, LOC104093515, LOC104113504, LOC104101912, LOC104111226, LOC104091962, LOC104117079, LOC104108913, LOC104106020, LOC104095697, LOC104108901, LOC104104718, LOC104121558, LOC104090067, LOC104088785, LOC104088243, LOC104111071, LOC104091686, LOC104106792, LOC104116791, LOC104090025, LOC104120397,
LOC104101492, LOC104116043, LOC104102904, LOC104093575, LOC104108170, LOC104090862, LOC104097537, LOC104119324, LOC104117982, LOC104095601, LOC104089692, LOC104091805, TRNAD-GUC, LOC104093977, LOC104090792, LOC104097922, LOC104088072, LOC104109380, LOC104100631, LOC104087682, LOC104099203, LOC104111088, LOC104102433, LOC104113714, LOC104085429,
LOC104106944, LOC104096550, LOC104089797, LOC104098684, LOC104104932, LOC104095769, LOC104104117, LOC104095084, LOC104117813, LOC104114213, LOC104115771, LOC104117282, LOC104112379, LOC104092492, LOC104095409, LOC104102789, LOC104103281, LOC104105483, LOC104110145, LOC104109653, LOC104091376, LOC104102903, LOC104089853, LOC104117141, LOC104103716,
LOC104087832, LOC104101620, LOC104100776, LOC104112817, TRNAH-GUG, LOC104089569, LOC104084515, LOC104117005, LOC104111518, LOC104097137, LOC104110724, LOC104097942, LOC104105113, LOC104088455, TRNAL-UAG, LOC104116750, LOC104091565, LOC104103705, LOC104101119, LOC104093921, LOC104087428, LOC104111674, LOC104112538, LOC104100572, LOC104094933,
LOC104106614, LOC104106340, LOC104085340, LOC104112335, LOC104111834, LOC104110459, LOC104120462, LOC104120979, LOC104099834, LOC104090223, LOC104115427, LOC104119191, LOC104113142, LOC104099787, LOC104105189, LOC104103689, LOC104094904, LOC104094308, LOC104095520, LOC104087938, LOC104115338, LOC104106041, LOC104105679, LOC104109962, LOC104111496,
LOC104110629, LOC104107980, LOC104094148, LOC104108318, LOC104099301, LOC104087962, LOC104095309, LOC104116239, LOC104109340, LOC104113651, LOC104111044, LOC104116211, LOC104096195, LOC104099543, LOC104118204, LOC104119251, LOC104095560, LOC104111975, LOC104112772, LOC104098275, LOC104091412, LOC104116939, LOC104115323, LOC104085773, LOC104092480,
LOC104113993, LOC104087074, LOC104118613, LOC104085987, LOC104114521, LOC104112537, LOC104103910, LOC104091473, LOC104089724, LOC104092386, LOC104091766, LOC104112800, LOC104116958, LOC104109106, LOC104085139, LOC104096992, TRNAK-CUU, LOC104106188, LOC104091114, LOC104113463, LOC104120018, LOC104090259, LOC104091288, LOC104094718, LOC104091535,
LOC104110590, LOC104101259, LOC104095923, LOC104085127, LOC104097303, LOC104102824, LOC104118652, LOC104090916, LOC104101761, LOC104113705, LOC104114576, LOC104096967, LOC104118951, LOC104084880, LOC104099643, LOC104103331, LOC104111272, LOC104096337, LOC104092322, LOC104100795, LOC104085559, LOC104093780, LOC104107529, LOC104115405, LOC104109323,
LOC104097232, LOC104106499, LOC104109271, LOC104097660, LOC104117547, LOC104092927, LOC104106045, LOC104095227, LOC104085380, LOC104101725, LOC104099768, LOC104112759, LOC104120506, LOC104102749, LOC104116165, LOC104099453, LOC104088112, LOC104096506, LOC104104595, LOC104110736, LOC104096287, LOC104102766, LOC104109223, LOC104100020, LOC104110406,
LOC104088255, LOC104084770, LOC104103779, LOC104086505, LOC104088411, LOC104120703, LOC104104014, LOC104112209, LOC104097213, LOC104086225, LOC104090267, LOC104111593, LOC104104636, LOC104101916, LOC104101588, LOC104089917, LOC104092993, LOC104105242, LOC104110339, LOC104107601, LOC104102345, LOC104105596, TRNAR-CCG, LOC104103857, LOC104114988,
LOC104119025, LOC104086844, LOC104114929, LOC104114398, LOC104120719, LOC104110946, LOC104101051, LOC104104384, LOC104119097, LOC104103975, LOC104112187, LOC104089901, LOC104121332, LOC104110810, LOC104101091, LOC104110346, LOC104094440, LOC104092788, LOC104098189, LOC104093479, LOC104110620, LOC104096228, LOC104115944, LOC104107423, LOC104085573,
LOC104116904, LOC104091265, LOC104107459, LOC104102718, LOC104088232, LOC104090209, LOC104110583, LOC104097336, LOC104110178, LOC104092247, LOC104120284, LOC104113216, LOC104106643, LOC104093195, LOC104101760, LOC104120248, LOC104119662, LOC104099158, LOC104116018, LOC104115324, LOC104116088, LOC104109913, LOC104091181, LOC104113493, LOC104119766,
LOC104109698, LOC104100302, LOC104094941, LOC104107638, LOC104110179, LOC104086080, LOC104100672, LOC104101173, LOC104100937, LOC104107060, LOC104114320, LOC104100233, LOC104109695, LOC104095954, LOC104099488, LOC104108964, LOC104118422, LOC104104974, LOC104110941, LOC104101792, LOC104087593, LOC104101131, LOC104089812, LOC104095277, LOC104103409,
LOC104119013, LOC104120543, LOC104101023, LOC104085933, LOC104101937, LOC104100517, LOC104106455, LOC104102816, LOC104119253, LOC104108005, LOC104092530, LOC104111850, LOC104101898, LOC104117187, LOC104086126, LOC104111597, LOC104102247, LOC104104546, LOC104087372, LOC104104062, LOC104120525, LOC104102072, LOC104109268, LOC104116915, LOC104116079,
LOC104086908, LOC104111459, LOC104100803, LOC104088248, LOC104118457, LOC104090761, LOC104094331, LOC104090939, LOC104100929, LOC104098444, LOC104112597, LOC104092347, LOC104086683, LOC104089998, LOC104098544, LOC104088093, LOC104106332, LOC104108066, LOC104108240, LOC104107757, LOC104112512, LOC104094683, LOC104100598, LOC104086672, LOC104105162,
LOC104099462, LOC104119225, LOC104119017, LOC104119500, LOC104107729, LOC104108340, LOC104107497, LOC104121508, LOC104108739, LOC104118320, LOC104088601, LOC104119693, LOC104089925, LOC104099709, LOC104093812, LOC104100754, LOC104089300, LOC104115810, LOC104097987, LOC104100942, LOC104106029, LOC104116486, LOC104108366, LOC104120411, LOC104119350,
LOC104088811, LOC104102818, LOC104086271, LOC104091946, LOC104111820, LOC104110507, LOC104110735, LOC104109748, LOC104095021, LOC104101876, LOC104093821, LOC104121266, LOC104096051, LOC104099383, LOC104101225, LOC104106857, LOC104094602, LOC104119220, TRNAA-CGC, LOC104113338, LOC104118641, LOC104121350, LOC104088219, LOC104085269, LOC104112446,
LOC104086822, LOC104089412, LOC104106823, LOC104106014, LOC104097979, LOC104095760, LOC104098327, LOC104101172, LOC104120466, LOC104093253, LOC104114565, LOC104117570, LOC104091320, LOC104119688, LOC104098220, LOC104119945, LOC104120145, LOC104085632, LOC104095518, LOC104116235, LOC104087311, LOC104108407, LOC104115018, LOC104098078, LOC104121005,
LOC104114812, LOC104101735, LOC104105080, LOC104116557, LOC104121357, LOC104088849, LOC104107174, LOC104094232, LOC104085493, LOC104089790, LOC104098764, LOC104117965, LOC104088894, LOC104117694, LOC104118506, LOC104119063, LOC104092988, LOC104098249, LOC104100285, LOC104109530, LOC104088872, LOC104120775, LOC104105742, LOC104094701, LOC104106675,
LOC104103976, LOC104097490, LOC104092741, LOC104089736, LOC104110754, LOC104091425, LOC104108308, LOC104092380, LOC104091247, LOC104084704, TRNAG-GCC, LOC104101337, LOC104093373, LOC104093675, LOC104119915, LOC104101600, LOC104112027, LOC104097412, LOC104086546, LOC104116361, LOC104121543, LOC104095263, LOC104092589, LOC104108490, LOC104086350,
LOC104120005, LOC104101270, LOC104097568, LOC104104487, LOC104103416, LOC104089479, LOC104098235, LOC104106362, LOC104114698, LOC104087265, LOC104090600, LOC104113717, LOC104118585, LOC104101495, LOC104088242, LOC104114664, LOC104094269, LOC104097284, LOC104116302, LOC104086646, LOC104108268, LOC104092078, LOC104098929, LOC104089239, LOC104088801,
LOC104100277, LOC104110229, LOC104110487, LOC104086348, LOC104100369, LOC104111808, LOC104085275, LOC104098644, LOC104112940, LOC104120552, LOC104109066, LOC104112105, LOC104095548, LOC104109425, LOC104113336, LOC104104870, LOC104098401, LOC104115344, LOC104111155, LOC104085593, LOC104086919, LOC104093651, LOC104100142, LOC104106295, LOC104100364,
LOC104099497, LOC104103769, LOC104109960, LOC104119142, LOC104089299, LOC104101405, LOC104108278, LOC104118857, LOC104088258, LOC104092713, LOC104102931, LOC104104813, LOC104086978, LOC104101214, LOC104087620, LOC104121497, LOC104118870, LOC104121167, LOC104086427, LOC104120395, LOC104112633, LOC104107362, LOC104114301, LOC104108940, LOC104092128,
LOC104109568, LOC104087146, LOC104114625, LOC104099718, LOC104102938, LOC104111006, LOC104089002, LOC104103962, LOC104107164, LOC104109432, LOC104094281, LOC104113245, LOC104114043, LOC104112164, LOC104086640, LOC104105920, LOC104084784, LOC104110399, LOC104111248, LOC104088869, LOC104121133, LOC104117751, LOC104115809, LOC104112941, LOC104095404,
LOC104119937, LOC104085704, LOC104105586, LOC104117097, LOC104121239, LOC104119412, LOC104108385, LOC104089700, LOC104094563, LOC104116472, LOC104084935, LOC104095662, LOC104085695, LOC104108468, LOC104095485, LOC104116623, LOC104113642, LOC104101385, LOC104115284, LOC104114948, LOC104094992, LOC104102945, LOC104121576, LOC104102098, LOC104094767,
LOC104108076, LOC104111430, LOC104097477, LOC104115971, LOC104107101, LOC104116641, LOC104119816, LOC104104854, LOC104118301, LOC104105619, LOC104093766, LOC104107548, LOC104109821, LOC104093159, LOC104116402, LOC104090279, LOC104105971, LOC104117054, LOC104114811, LOC104086276, LOC104105398, LOC104113939, LOC104085678, LOC104100080, LOC104114921,
LOC104119609, LOC104113827, LOC104088360, LOC104103369, LOC104095707, LOC104094287, LOC104116109, LOC104106186, LOC104115385, LOC104112943, LOC104091947, LOC104111694, LOC104086807, LOC104088019, LOC104104919, LOC104098831, LOC104112564, LOC104085326, LOC104105726, LOC104120253, LOC104119010, LOC104117125, LOC104113654, LOC104114669, LOC104109564,
LOC104108276, LOC104116631, LOC104093290, atpH, LOC104107605, LOC104108687, LOC104118132, LOC104092877, LOC104099807, LOC104119217, LOC104115134, LOC104120936, LOC104114458, LOC104090255, TRNAT-AGU, LOC104104170, LOC104098545, LOC104095682, LOC104089526, LOC104115299, LOC104093882, LOC104116766, LOC104095395, TRNAK-UUU, LOC104089460,
LOC104114818, LOC104106791, LOC104088275, LOC104104959, LOC104097875, LOC104086390, LOC104098646, LOC104098203, LOC104105909, LOC104097394, LOC104109222, LOC104101137, ndhG, LOC104119049, LOC104104357, LOC104103838, LOC104087839, LOC104091456, LOC104095160, LOC104111625, LOC104088641, LOC104085277, LOC104119730, LOC104121640, LOC104121555,
LOC104104431, LOC104111703, LOC104107259, LOC104084653, LOC104101544, LOC104098521, LOC104105292, LOC104093833, LOC104118684, LOC104119753, LOC104089798, LOC104108100, LOC104114293, LOC104119285, LOC104094769, LOC104116430, TRNAF-GAA, LOC104109709, LOC104103162, LOC104086833, LOC104090763, LOC104090602, LOC104101479, LOC104086327, LOC104116201,
LOC104115273, LOC104088878, LOC104089504, LOC104089742, LOC104092106, LOC104113181, LOC104089651, LOC104108086, LOC104118551, LOC104109651, LOC104108777, LOC104106664, LOC104088970, LOC104121618, LOC104092501, LOC104096678, LOC104120774, LOC104117127, LOC104113830, LOC104119440, LOC104098479, LOC104087081, LOC104097691, LOC104112125, LOC104119404,
LOC104117737, LOC104089440, LOC104105512, LOC104119134, LOC104086170, LOC104121177, LOC104098692, LOC104094048, LOC104117344, LOC104105715, LOC104086820, LOC104117621, LOC104095437, LOC104105004, LOC104092417, LOC104116720, LOC104084826, LOC104092326, LOC104100071, LOC104086222, LOC104112377, LOC104088094, LOC104095571, LOC104102082, LOC104120083,
LOC104105034, LOC104096061, LOC104089834, LOC104089053, LOC104107146, LOC104085586, LOC104090502, LOC104110951, LOC104105545, LOC104120236, LOC104085939, LOC104096756, LOC104084471, LOC104102544, LOC104098861, TRNAP-UGG, LOC104087514, LOC104108021, LOC104121233, LOC104106616, LOC104096845, LOC104107026, LOC104097162, LOC104116499, LOC104110303,
LOC104099460, LOC104104194, LOC104095094, LOC104109538, LOC104104294, LOC104097600, LOC104101663, LOC104103697, LOC104094538, LOC104104973, LOC104107658, LOC104097531, LOC104099667, TRNAN-GUU, LOC104100547, LOC104085571, LOC104099425, LOC104113891, LOC104109946, LOC104105807, LOC104095355, LOC104091727, LOC104110767, LOC104087236, LOC104116387,
LOC104117910, LOC104112903, LOC104095260, LOC104089345, LOC104120125, LOC104102011, LOC104113509, LOC104097449, LOC104093184, LOC104092251, LOC104110273, LOC104099525, LOC104113913, LOC104086577, LOC104121278, LOC104106266, LOC104097212, LOC104106937, LOC104120584, LOC104088485, LOC104107769, LOC104116286, LOC104109290, LOC104100348, LOC104088981,
LOC104096900, LOC104099482, LOC104115534, LOC104115309, LOC104085469, LOC104108868, LOC104087836, LOC104119573, LOC104103020, LOC104084568, LOC104088383, LOC104100468, LOC104114085, LOC104089685, LOC104109292, LOC104109756, LOC104119023, LOC104105910, LOC104092021, LOC104118521, LOC104102801, LOC104115905, LOC104100785, LOC104084807, LOC104090954,
LOC104089680, LOC104097082, LOC104095985, LOC104097176, LOC104091560, LOC104098160, LOC104085224, LOC104095859, LOC104096331, LOC104085138, LOC104121038, LOC104103274, LOC104087489, LOC104089227, LOC104119815, LOC104115416, LOC104106243, LOC104096089, LOC104101179, LOC104110556, LOC104108141, LOC104097455, TRNAC-GCA, LOC104085355, TRNAE-CUC,
LOC104119542, LOC104098715, LOC104088827, LOC104084496, LOC104098658, LOC104103134, LOC104097026, LOC104109626, LOC104091814, LOC104099882, LOC104108877, LOC104091735, LOC104105377, LOC104103943, LOC104097109, LOC104118170, LOC104091308, LOC104096769, LOC104102173, LOC104085869, LOC104086694, LOC104105137, LOC104108382, LOC104113644, LOC104116567,
LOC104115169, LOC104108703, LOC104094860, LOC104105158, LOC104115247, LOC104087726, LOC104096101, LOC104121494, LOC104118420, LOC104099583, LOC104090960, LOC104119036, LOC104100215, LOC104091574, LOC104092366, LOC104096767, LOC104108532, LOC104104340, LOC104093027, LOC104100417, LOC104106657, LOC104091151, LOC104104882, TRNAA-AGC, LOC104116528
